A KEGG organism pathway
Organism: Shewanella xiamenensis (Prokaryotes > Bacteria > other Gammaproteobacteria > Shewanella)
Genes are placed on KEGG's reference pathway by orthology. The organism may not use every step.

Reaction sequence 1
Step 1: Acetyl-[acyl-carrier protein] + Malonyl-[acyl-carrier protein] => Acetoacetyl-[acp]. Acetyl-[acyl-carrier protein] + Malonyl-[acyl-carrier protein] <=> Acetoacetyl-[acp] + CO2 + Acyl-carrier protein (R04355, EC 2.3.1.179, 2.3.1.41). Catalysed by 3-oxoacyl-[acyl-carrier-protein] synthase I: MKD32_01865, fabB (MKD32_07450); 3-oxoacyl-[acyl-carrier-protein] synthase II: MKD32_01850, fabF (MKD32_08435).
Step 2: Acetoacetyl-[acp] <=> (3R)-3-Hydroxybutanoyl-[acyl-carrier protein]. (3R)-3-Hydroxybutanoyl-[acyl-carrier protein] + NADP+ <=> Acetoacetyl-[acp] + NADPH + H+ (R04533, EC 1.1.1.100). Catalysed by 3-oxoacyl-[acyl-carrier protein] reductase: MKD32_01855, MKD32_06535, MKD32_06910, fabG (MKD32_08425), MKD32_13470.
Step 3: (3R)-3-Hydroxybutanoyl-[acyl-carrier protein] <=> But-2-enoyl-[acyl-carrier protein]. (3R)-3-Hydroxybutanoyl-[acyl-carrier protein] <=> But-2-enoyl-[acyl-carrier protein] + H2O (R04428, EC 4.2.1.59). Catalysed by 3-hydroxyacyl-[acyl-carrier protein] dehydratase / trans-2-decenoyl-[acyl-carrier protein] isomerase: fabA (MKD32_12670); 3-hydroxyacyl-[acyl-carrier-protein] dehydratase: fabZ (MKD32_13665).
Step 4: But-2-enoyl-[acyl-carrier protein] <=> Butyryl-[acp]. Butyryl-[acp] + NAD+ <=> But-2-enoyl-[acyl-carrier protein] + NADH + H+ (R04429, EC 1.3.1.9). Catalysed by enoyl-[acyl-carrier protein] reductase / trans-2-enoyl-CoA reductase (NAD+): MKD32_12945.
Step 5: Butyryl-[acp] + Malonyl-[acyl-carrier protein] => 3-Oxohexanoyl-[acp]. Butyryl-[acp] + Malonyl-[acyl-carrier protein] <=> 3-Oxohexanoyl-[acp] + CO2 + Acyl-carrier protein (R04952, EC 2.3.1.179, 2.3.1.41). Catalysed by 3-oxoacyl-[acyl-carrier-protein] synthase I: MKD32_01865, fabB; 3-oxoacyl-[acyl-carrier-protein] synthase II: MKD32_01850, fabF.
Step 6: 3-Oxohexanoyl-[acp] <=> (3R)-3-Hydroxyhexanoyl-[acyl-carrier protein]. (3R)-3-Hydroxyhexanoyl-[acyl-carrier protein] + NADP+ <=> 3-Oxohexanoyl-[acp] + NADPH + H+ (R04953, EC 1.1.1.100). Catalysed by 3-oxoacyl-[acyl-carrier protein] reductase: MKD32_01855, MKD32_06535, MKD32_06910, fabG, MKD32_13470.
Step 7: (3R)-3-Hydroxyhexanoyl-[acyl-carrier protein] <=> trans-Hex-2-enoyl-[acp]. (3R)-3-Hydroxyhexanoyl-[acyl-carrier protein] <=> trans-Hex-2-enoyl-[acp] + H2O (R04954, EC 4.2.1.59). Catalysed by 3-hydroxyacyl-[acyl-carrier protein] dehydratase / trans-2-decenoyl-[acyl-carrier protein] isomerase: fabA; 3-hydroxyacyl-[acyl-carrier-protein] dehydratase: fabZ.
Step 8: trans-Hex-2-enoyl-[acp] <=> Hexanoyl-[acp]. Hexanoyl-[acp] + NAD+ <=> trans-Hex-2-enoyl-[acp] + NADH + H+ (R04955, EC 1.3.1.9). Catalysed by enoyl-[acyl-carrier protein] reductase / trans-2-enoyl-CoA reductase (NAD+): MKD32_12945.
Step 9: Hexanoyl-[acp] + Malonyl-[acyl-carrier protein] => 3-Oxooctanoyl-[acp]. Hexanoyl-[acp] + Malonyl-[acyl-carrier protein] <=> 3-Oxooctanoyl-[acp] + CO2 + Acyl-carrier protein (R04957, EC 2.3.1.179, 2.3.1.41). Catalysed by 3-oxoacyl-[acyl-carrier-protein] synthase I: MKD32_01865, fabB; 3-oxoacyl-[acyl-carrier-protein] synthase II: MKD32_01850, fabF.
Step 10: 3-Oxooctanoyl-[acp] <=> (3R)-3-Hydroxyoctanoyl-[acyl-carrier protein]. (3R)-3-Hydroxyoctanoyl-[acyl-carrier protein] + NADP+ <=> 3-Oxooctanoyl-[acp] + NADPH + H+ (R04536, EC 1.1.1.100). Catalysed by 3-oxoacyl-[acyl-carrier protein] reductase: MKD32_01855, MKD32_06535, MKD32_06910, fabG, MKD32_13470.
Step 11: (3R)-3-Hydroxyoctanoyl-[acyl-carrier protein] <=> trans-Oct-2-enoyl-[acp]. (3R)-3-Hydroxyoctanoyl-[acyl-carrier protein] <=> trans-Oct-2-enoyl-[acp] + H2O (R04537, EC 4.2.1.59). Catalysed by 3-hydroxyacyl-[acyl-carrier protein] dehydratase / trans-2-decenoyl-[acyl-carrier protein] isomerase: fabA; 3-hydroxyacyl-[acyl-carrier-protein] dehydratase: fabZ.
Step 12: trans-Oct-2-enoyl-[acp] <=> Octanoyl-[acp]. Octanoyl-[acp] + NAD+ <=> trans-Oct-2-enoyl-[acp] + NADH + H+ (R04958, EC 1.3.1.9). Catalysed by enoyl-[acyl-carrier protein] reductase / trans-2-enoyl-CoA reductase (NAD+): MKD32_12945.
Step 13: Octanoyl-[acp] + Malonyl-[acyl-carrier protein] => 3-Oxodecanoyl-[acp]. Octanoyl-[acp] + Malonyl-[acyl-carrier protein] <=> 3-Oxodecanoyl-[acp] + CO2 + Acyl-carrier protein (R04960, EC 2.3.1.179, 2.3.1.41). Catalysed by 3-oxoacyl-[acyl-carrier-protein] synthase I: MKD32_01865, fabB; 3-oxoacyl-[acyl-carrier-protein] synthase II: MKD32_01850, fabF.
Step 14: 3-Oxodecanoyl-[acp] <=> (3R)-3-Hydroxydecanoyl-[acyl-carrier protein]. (3R)-3-Hydroxydecanoyl-[acyl-carrier protein] + NADP+ <=> 3-Oxodecanoyl-[acp] + NADPH (R04534, EC 1.1.1.100). Catalysed by 3-oxoacyl-[acyl-carrier protein] reductase: MKD32_01855, MKD32_06535, MKD32_06910, fabG, MKD32_13470.
Step 15: (3R)-3-Hydroxydecanoyl-[acyl-carrier protein] <=> trans-Dec-2-enoyl-[acp]. (3R)-3-Hydroxydecanoyl-[acyl-carrier protein] <=> trans-Dec-2-enoyl-[acp] + H2O (R04535, EC 4.2.1.59). Catalysed by 3-hydroxyacyl-[acyl-carrier protein] dehydratase / trans-2-decenoyl-[acyl-carrier protein] isomerase: fabA; 3-hydroxyacyl-[acyl-carrier-protein] dehydratase: fabZ.
Step 16: trans-Dec-2-enoyl-[acp] <=> Decanoyl-[acp]. Decanoyl-[acp] + NAD+ <=> trans-Dec-2-enoyl-[acp] + NADH + H+ (R04961, EC 1.3.1.9). Catalysed by enoyl-[acyl-carrier protein] reductase / trans-2-enoyl-CoA reductase (NAD+): MKD32_12945.
Step 17: Decanoyl-[acp] + Malonyl-[acyl-carrier protein] => 3-Oxododecanoyl-[acp]. Decanoyl-[acp] + Malonyl-[acyl-carrier protein] <=> 3-Oxododecanoyl-[acp] + CO2 + Acyl-carrier protein (R04963, EC 2.3.1.179, 2.3.1.41). Catalysed by 3-oxoacyl-[acyl-carrier-protein] synthase I: MKD32_01865, fabB; 3-oxoacyl-[acyl-carrier-protein] synthase II: MKD32_01850, fabF.
Step 18: 3-Oxododecanoyl-[acp] <=> (3R)-3-Hydroxydodecanoyl-[acyl-carrier protein]. (3R)-3-Hydroxydodecanoyl-[acyl-carrier protein] + NADP+ <=> 3-Oxododecanoyl-[acp] + NADPH + H+ (R04964, EC 1.1.1.100). Catalysed by 3-oxoacyl-[acyl-carrier protein] reductase: MKD32_01855, MKD32_06535, MKD32_06910, fabG, MKD32_13470.
Step 19: (3R)-3-Hydroxydodecanoyl-[acyl-carrier protein] <=> trans-Dodec-2-enoyl-[acp]. (3R)-3-Hydroxydodecanoyl-[acyl-carrier protein] <=> trans-Dodec-2-enoyl-[acp] + H2O (R04965, EC 4.2.1.59). Catalysed by 3-hydroxyacyl-[acyl-carrier protein] dehydratase / trans-2-decenoyl-[acyl-carrier protein] isomerase: fabA; 3-hydroxyacyl-[acyl-carrier-protein] dehydratase: fabZ.
Step 20: trans-Dodec-2-enoyl-[acp] <=> Dodecanoyl-[acyl-carrier protein]. Dodecanoyl-[acyl-carrier protein] + NAD+ <=> trans-Dodec-2-enoyl-[acp] + NADH + H+ (R04724, EC 1.3.1.9). Catalysed by enoyl-[acyl-carrier protein] reductase / trans-2-enoyl-CoA reductase (NAD+): MKD32_12945.
Step 21: Dodecanoyl-[acyl-carrier protein] + Malonyl-[acyl-carrier protein] => 3-Oxotetradecanoyl-[acp]. Dodecanoyl-[acyl-carrier protein] + Malonyl-[acyl-carrier protein] <=> 3-Oxotetradecanoyl-[acp] + CO2 + Acyl-carrier protein (R04726, EC 2.3.1.179, 2.3.1.41). Catalysed by 3-oxoacyl-[acyl-carrier-protein] synthase I: MKD32_01865, fabB; 3-oxoacyl-[acyl-carrier-protein] synthase II: MKD32_01850, fabF.
Step 22: 3-Oxotetradecanoyl-[acp] <=> (3R)-3-Hydroxytetradecanoyl-[acyl-carrier protein]. (3R)-3-Hydroxytetradecanoyl-[acyl-carrier protein] + NADP+ <=> 3-Oxotetradecanoyl-[acp] + NADPH + H+ (R04566, EC 1.1.1.100). Catalysed by 3-oxoacyl-[acyl-carrier protein] reductase: MKD32_01855, MKD32_06535, MKD32_06910, fabG, MKD32_13470.
Step 23: (3R)-3-Hydroxytetradecanoyl-[acyl-carrier protein] <=> trans-Tetradec-2-enoyl-[acp]. (3R)-3-Hydroxytetradecanoyl-[acyl-carrier protein] <=> trans-Tetradec-2-enoyl-[acp] + H2O (R04568, EC 4.2.1.59). Catalysed by 3-hydroxyacyl-[acyl-carrier protein] dehydratase / trans-2-decenoyl-[acyl-carrier protein] isomerase: fabA; 3-hydroxyacyl-[acyl-carrier-protein] dehydratase: fabZ.
Step 24: trans-Tetradec-2-enoyl-[acp] <=> Tetradecanoyl-[acp]. Tetradecanoyl-[acp] + NAD+ <=> trans-Tetradec-2-enoyl-[acp] + NADH + H+ (R04966, EC 1.3.1.9). Catalysed by enoyl-[acyl-carrier protein] reductase / trans-2-enoyl-CoA reductase (NAD+): MKD32_12945.
Step 25: Tetradecanoyl-[acp] + Malonyl-[acyl-carrier protein] => 3-Oxohexadecanoyl-[acp]. Tetradecanoyl-[acp] + Malonyl-[acyl-carrier protein] <=> 3-Oxohexadecanoyl-[acp] + CO2 + Acyl-carrier protein (R04968, EC 2.3.1.179, 2.3.1.41). Catalysed by 3-oxoacyl-[acyl-carrier-protein] synthase I: MKD32_01865, fabB; 3-oxoacyl-[acyl-carrier-protein] synthase II: MKD32_01850, fabF.
Step 26: 3-Oxohexadecanoyl-[acp] <=> (3R)-3-Hydroxypalmitoyl-[acyl-carrier protein]. (3R)-3-Hydroxypalmitoyl-[acyl-carrier protein] + NADP+ <=> 3-Oxohexadecanoyl-[acp] + NADPH + H+ (R04543, EC 1.1.1.100). Catalysed by 3-oxoacyl-[acyl-carrier protein] reductase: MKD32_01855, MKD32_06535, MKD32_06910, fabG, MKD32_13470.
Step 27: (3R)-3-Hydroxypalmitoyl-[acyl-carrier protein] <=> trans-Hexadec-2-enoyl-[acp]. (3R)-3-Hydroxypalmitoyl-[acyl-carrier protein] <=> trans-Hexadec-2-enoyl-[acp] + H2O (R04544, EC 4.2.1.59). Catalysed by 3-hydroxyacyl-[acyl-carrier protein] dehydratase / trans-2-decenoyl-[acyl-carrier protein] isomerase: fabA; 3-hydroxyacyl-[acyl-carrier-protein] dehydratase: fabZ.
Step 28: trans-Hexadec-2-enoyl-[acp] <=> Hexadecanoyl-[acp]. Hexadecanoyl-[acp] + NAD+ <=> trans-Hexadec-2-enoyl-[acp] + NADH + H+ (R04969, EC 1.3.1.9). Catalysed by enoyl-[acyl-carrier protein] reductase / trans-2-enoyl-CoA reductase (NAD+): MKD32_12945.

Reaction sequence 2 (genes listed for only part of it)
Step 1: Acetyl-CoA <=> Malonyl-CoA. ATP + Acetyl-CoA + HCO3- <=> ADP + Orthophosphate + Malonyl-CoA (R00742, EC 6.4.1.2). Catalysed by acetyl-CoA carboxylase biotin carboxyl carrier protein: accB (MKD32_18440).
Step 2: Malonyl-CoA => Malonyl-[acyl-carrier protein]. Malonyl-CoA + Acyl-carrier protein <=> CoA + Malonyl-[acyl-carrier protein] (R01626, EC 2.3.1.39). Catalysed by [acyl-carrier-protein] S-malonyltransferase: fabD (MKD32_08420).
Step 3: From the substrate of step 1: Acetyl-CoA => Acetyl-[acyl-carrier protein]. Reaction R01624. No gene is listed for this step.
Step 4: Acetyl-[acyl-carrier protein] + Malonyl-[acyl-carrier protein] => Acetoacetyl-[acp]. Reaction R04355 (MKD32_01865, fabB, MKD32_01850, fabF), as in step 1 of reaction sequence 1.
* Alternative to steps 3-4: Acetyl-CoA + Malonyl-[acyl-carrier protein] => Acetoacetyl-[acp]. Acetyl-CoA + Malonyl-[acyl-carrier protein] <=> Acetoacetyl-[acp] + CoA + CO2 (R10707, EC 2.3.1.180). Catalysed by 3-oxoacyl-[acyl-carrier-protein] synthase III: MKD32_08080, MKD32_08415.

Further reactions
* Hexadecanoic acid => Palmitoyl-CoA. ATP + Hexadecanoic acid + CoA <=> AMP + Palmitoyl-CoA + Diphosphate (R01280, EC 6.2.1.3). Catalysed by long-chain-fatty-acid---CoA ligase: MKD32_00435, fadD (MKD32_10800), MKD32_16050, MKD32_19045.
* Acyl-[acyl-carrier protein] + Malonyl-[acyl-carrier protein] => 3-Oxoacyl-[acyl-carrier protein]. Acyl-[acyl-carrier protein] + Malonyl-[acyl-carrier protein] <=> 3-Oxoacyl-[acyl-carrier protein] + CO2 + Acyl-carrier protein (R02768, EC 2.3.1.179, 2.3.1.41). Catalysed by 3-oxoacyl-[acyl-carrier-protein] synthase I: MKD32_01865, fabB; 3-oxoacyl-[acyl-carrier-protein] synthase II: MKD32_01850, fabF.
* 3-Oxoacyl-[acyl-carrier protein] <=> (3R)-3-Hydroxyacyl-[acyl-carrier protein]. (3R)-3-Hydroxyacyl-[acyl-carrier protein] + NADP+ <=> 3-Oxoacyl-[acyl-carrier protein] + NADPH + H+ (R02767, EC 1.1.1.100). Catalysed by 3-oxoacyl-[acyl-carrier protein] reductase: MKD32_01855, MKD32_06535, MKD32_06910, fabG, MKD32_13470.
* (3R)-3-Hydroxyacyl-[acyl-carrier protein] <=> trans-2,3-Dehydroacyl-[acyl-carrier protein]. (3R)-3-Hydroxyacyl-[acyl-carrier protein] <=> trans-2,3-Dehydroacyl-[acyl-carrier protein] + H2O (R10208, EC 4.2.1.59). Catalysed by 3-hydroxyacyl-[acyl-carrier protein] dehydratase / trans-2-decenoyl-[acyl-carrier protein] isomerase: fabA; 3-hydroxyacyl-[acyl-carrier-protein] dehydratase: fabZ.
* trans-2,3-Dehydroacyl-[acyl-carrier protein] <=> Acyl-[acyl-carrier protein]. Acyl-[acyl-carrier protein] + NAD+ <=> trans-2,3-Dehydroacyl-[acyl-carrier protein] + NADH + H+ (R01403, EC 1.3.1.9). Catalysed by enoyl-[acyl-carrier protein] reductase / trans-2-enoyl-CoA reductase (NAD+): MKD32_12945.
* Hexadecanoyl-[acp] + Malonyl-[acyl-carrier protein] => 3-Oxostearoyl-[acp]. Hexadecanoyl-[acp] + Malonyl-[acyl-carrier protein] <=> 3-Oxostearoyl-[acp] + Acyl-carrier protein + CO2 (R07762, EC 2.3.1.179, 2.3.1.41). Catalysed by 3-oxoacyl-[acyl-carrier-protein] synthase I: MKD32_01865, fabB; 3-oxoacyl-[acyl-carrier-protein] synthase II: MKD32_01850, fabF.
* 3-Oxostearoyl-[acp] <=> (3R)-3-Hydroxyoctadecanoyl-[acyl-carrier protein]. 3-Oxostearoyl-[acp] + NADPH + H+ <=> (3R)-3-Hydroxyoctadecanoyl-[acyl-carrier protein] + NADP+ (R07763, EC 1.1.1.100). Catalysed by 3-oxoacyl-[acyl-carrier protein] reductase: MKD32_01855, MKD32_06535, MKD32_06910, fabG, MKD32_13470.
* (3R)-3-Hydroxyoctadecanoyl-[acyl-carrier protein] <=> (2E)-Octadecenoyl-[acp]. (3R)-3-Hydroxyoctadecanoyl-[acyl-carrier protein] <=> (2E)-Octadecenoyl-[acp] + H2O (R07764, EC 2.3.1.-, 4.2.1.-). Catalysed by 3-hydroxyacyl-[acyl-carrier-protein] dehydratase: fabZ.
* trans-Dec-2-enoyl-[acp] <=> cis-Dec-3-enoyl-[acp] (R07639, EC 5.3.3.14). Catalysed by 3-hydroxyacyl-[acyl-carrier protein] dehydratase / trans-2-decenoyl-[acyl-carrier protein] isomerase: fabA.
* Long-chain fatty acid => Long-chain acyl-CoA. ATP + Long-chain fatty acid + CoA <=> AMP + Diphosphate + Long-chain acyl-CoA (R00390, EC 6.2.1.3). Catalysed by long-chain-fatty-acid---CoA ligase: MKD32_00435, fadD, MKD32_16050, MKD32_19045.

Other genes on the map
* MKD32_01920: acyl carrier protein [K02078]
* MKD32_01925: phosphopantetheine-binding protein [K02078]
* acpP (MKD32_08430): acyl carrier protein [K02078]

Name of this pathway: Fatty acid biosynthesis - Shewanella xiamenensis
KEGG pathway sxm00061
Class: Metabolism > Lipid metabolism

Modules complete in this genome
* beta-Oxidation, acyl-CoA synthesis (M00086)
* Fatty acid biosynthesis, elongation (M00083)
